Gluconeogenesis in Sandaracinobacteroides saxicola M6

Genome GCF_014117445.1 (Alphaproteobacteria); 3 of 6 orthologous groups present.

- PpsA, Phosphoenolpyruvate synthase/pyruvate phosphate dikinase (COG0574; EC 2.7.9.1;EC 2.7.9.2): H3309_RS03225 (WP_182297348.1, 458 aa), H3309_RS07215 (WP_182298073.1, 885 aa), H3309_RS17535 (WP_182297347.1, 592 aa)
- PckA, Phosphoenolpyruvate carboxykinase, ATP-dependent (COG1866; EC 4.1.1.49): H3309_RS02660 (WP_182297246.1, 541 aa)
- SuhB, Archaeal fructose-1,6-bisphosphatase (COG0483; EC 3.1.3.11): H3309_RS03155 (WP_182297336.1, 256 aa), H3309_RS07720 (WP_182298177.1, 271 aa), H3309_RS12720 (WP_182295064.1, 268 aa)
Not found in this genome: PckG (COG1274), Fbp (COG0158), FbpC (COG3855)
